MapMan bin: Protein homeostasis > ubiquitin-proteasome system > membrane-associated protein degradation > ER-associated protein degradation (ERAD) > substrate processing
Species: Beta vulgaris subsp. vulgaris
Database: MapMan bin assignment (MapMan store resource 534)
Identifier: 19.2.4.2.3
Parent bin: Protein homeostasis > ubiquitin-proteasome system > membrane-associated protein degradation > ER-associated protein degradation (ERAD)
Child terms with annotated genes: Protein homeostasis > ubiquitin-proteasome system > membrane-associated protein degradation > ER-associated protein degradation (ERAD) > substrate processing > E4 multiubiquitination enzyme (UFD2) (1); Protein homeostasis > ubiquitin-proteasome system > membrane-associated protein degradation > ER-associated protein degradation (ERAD) > substrate processing > ubiquitin-binding adaptor (UFD3) (1); Protein homeostasis > ubiquitin-proteasome system > membrane-associated protein degradation > ER-associated protein degradation (ERAD) > substrate processing > deubiquinating protease (OTU1) (1); Protein homeostasis > ubiquitin-proteasome system > membrane-associated protein degradation > ER-associated protein degradation (ERAD) > substrate processing > deglycosylating peptide:N-glycanase (PNG1) (1)

Protein homeostasis > ubiquitin-proteasome system > membrane-associated protein degradation > ER-associated protein degradation (ERAD) > substrate processing > E4 multiubiquitination enzyme (UFD2) (1):
bv2_039970_dzwi

Protein homeostasis > ubiquitin-proteasome system > membrane-associated protein degradation > ER-associated protein degradation (ERAD) > substrate processing > ubiquitin-binding adaptor (UFD3) (1):
bv9_217900_qxjj

Protein homeostasis > ubiquitin-proteasome system > membrane-associated protein degradation > ER-associated protein degradation (ERAD) > substrate processing > deubiquinating protease (OTU1) (1):
- bv6_149650_ynxq

Protein homeostasis > ubiquitin-proteasome system > membrane-associated protein degradation > ER-associated protein degradation (ERAD) > substrate processing > deglycosylating peptide:N-glycanase (PNG1) (1):
- bv4_083580_mtqi
